# Carbohydrate metabolism > oxidative pentose phosphate pathway

Organism: Manihot esculenta
Source: MapMan bin assignment (MapMan store resource 540)

Carbohydrate metabolism > oxidative pentose phosphate pathway > oxidative phase (15):
- LOC110609272 (6-phosphogluconate dehydrogenase, decarboxylating 2)
- LOC110604634 (glucose-6-phosphate 1-dehydrogenase, cytoplasmic isoform)
- LOC110602125 (glucose-6-phosphate 1-dehydrogenase 6, cytoplasmic)
- manes.s077000
- LOC110622563 (inactive glucose-6-phosphate 1-dehydrogenase 4, chloroplastic)
- LOC110614919 (6-phosphogluconolactonase 3, chloroplastic)
- LOC110624909 (probable 6-phosphogluconolactonase 1)
- LOC110616066 (probable 6-phosphogluconolactonase 1)
- LOC110628269 (glucose-6-phosphate 1-dehydrogenase 2, chloroplastic)
- LOC110630843 (6-phosphogluconate dehydrogenase, decarboxylating 2)
- LOC110629885 (glucose-6-phosphate 1-dehydrogenase 1, chloroplastic)
- LOC110599854 (6-phosphogluconate dehydrogenase, decarboxylating 1)
- manes.01g038600
- LOC110630337 (glucose-6-phosphate 1-dehydrogenase 2, chloroplastic)
- manes.02g013800

Carbohydrate metabolism > oxidative pentose phosphate pathway > non-oxidative phase (12):
- LOC110621208 (transaldolase)
- LOC110604566 (ribulose-phosphate 3-epimerase, cytoplasmic isoform)
- LOC110614488 (transketolase, chloroplastic)
- LOC110620672 (probable ribose-5-phosphate isomerase 3, chloroplastic)
- manes.01g023800
- LOC110600956 (ribulose-phosphate 3-epimerase, cytoplasmic isoform)
- LOC110623070 (transaldolase)
- LOC110623168 (probable ribose-5-phosphate isomerase 3, chloroplastic)
- LOC110631008 (probable ribose-5-phosphate isomerase 2)
- LOC110616490 (probable ribose-5-phosphate isomerase 2)
- LOC110609555 (probable ribose-5-phosphate isomerase 2)
- LOC110619191 (transketolase, chloroplastic)

Identifier: 3.9
Parent bin: Carbohydrate metabolism
Child terms with annotated genes: Carbohydrate metabolism > oxidative pentose phosphate pathway > oxidative phase (15); Carbohydrate metabolism > oxidative pentose phosphate pathway > non-oxidative phase (12)
